A KEGG organism pathway
Organism: Allofrancisella inopinata (Prokaryotes > Bacteria > other Gammaproteobacteria > Allofrancisella)
Genes are placed on KEGG's reference pathway by orthology. The organism may not use every step.

## Reaction sequence 1
1) L-Proline => (S)-1-Pyrroline-5-carboxylate. L-Proline + Quinone <=> (S)-1-Pyrroline-5-carboxylate + Hydroquinone (R01253, EC 1.5.5.2). Catalysed by RHH-type transcriptional regulator, proline utilization regulon repressor / proline dehydrogenase / delta 1-pyrroline-5-carboxylate dehydrogenase: putA (E4K63_03935).
2) (S)-1-Pyrroline-5-carboxylate <=> L-Glutamate 5-semialdehyde. L-Glutamate 5-semialdehyde <=> (S)-1-Pyrroline-5-carboxylate + H2O (R03314). Non-enzymatic.
3) L-Glutamate 5-semialdehyde => L-Glutamate. L-Glutamate 5-semialdehyde + NADP+ + H2O <=> L-Glutamate + NADPH + H+ (R13148, EC 1.2.1.88). Catalysed by RHH-type transcriptional regulator, proline utilization regulon repressor / proline dehydrogenase / delta 1-pyrroline-5-carboxylate dehydrogenase: putA.

## Further reactions
- (S)-1-Pyrroline-5-carboxylate <=> L-Proline. L-Proline + NADP+ <=> (S)-1-Pyrroline-5-carboxylate + NADPH + H+ (R01251, EC 1.5.1.2). Catalysed by pyrroline-5-carboxylate reductase: E4K63_06270.
- (S)-1-Pyrroline-5-carboxylate <=> L-Proline. L-Proline + NAD+ <=> (S)-1-Pyrroline-5-carboxylate + NADH + H+ (R01248, EC 1.5.1.2). Catalysed by pyrroline-5-carboxylate reductase: E4K63_06270.
- L-Arginine => L-Ornithine. L-Arginine + H2O <=> L-Ornithine + Urea (R00551, EC 3.5.3.1). Catalysed by arginase: E4K63_06235.
- Creatinine => N-Methylhydantoin. Creatinine + H2O <=> N-Methylhydantoin + Ammonia (R02922, EC 3.5.4.21). Catalysed by cytosine/creatinine deaminase: E4K63_03410.
- L-Glutamate 5-semialdehyde => L-Glutamate. L-Glutamate 5-semialdehyde + NAD+ + H2O <=> L-Glutamate + NADH + H+ (R00245, EC 1.2.1.88). Catalysed by RHH-type transcriptional regulator, proline utilization regulon repressor / proline dehydrogenase / delta 1-pyrroline-5-carboxylate dehydrogenase: putA.
- (S)-1-Pyrroline-5-carboxylate => L-Glutamate. (S)-1-Pyrroline-5-carboxylate + NAD+ + 2 H2O <=> L-Glutamate + NADH + H+ (R00707, EC 1.2.1.88). Catalysed by RHH-type transcriptional regulator, proline utilization regulon repressor / proline dehydrogenase / delta 1-pyrroline-5-carboxylate dehydrogenase: putA.
- L-1-Pyrroline-3-hydroxy-5-carboxylate => Hydroxyproline. Hydroxyproline + NAD+ <=> L-1-Pyrroline-3-hydroxy-5-carboxylate + NADH + H+ (R03291, EC 1.5.1.2). Catalysed by pyrroline-5-carboxylate reductase: E4K63_06270.
- L-1-Pyrroline-3-hydroxy-5-carboxylate => Hydroxyproline. Hydroxyproline + NADP+ <=> L-1-Pyrroline-3-hydroxy-5-carboxylate + NADPH + H+ (R03293, EC 1.5.1.2). Catalysed by pyrroline-5-carboxylate reductase: E4K63_06270.
- L-4-Hydroxyglutamate semialdehyde => L-erythro-4-Hydroxyglutamate. L-erythro-4-Hydroxyglutamate + NADH + H+ <=> L-4-Hydroxyglutamate semialdehyde + NAD+ + H2O (R05051, EC 1.2.1.88). Catalysed by RHH-type transcriptional regulator, proline utilization regulon repressor / proline dehydrogenase / delta 1-pyrroline-5-carboxylate dehydrogenase: putA.
- L-erythro-4-Hydroxyglutamate => (4R)-4-Hydroxy-2-oxoglutarate. L-erythro-4-Hydroxyglutamate + 2-Oxoglutarate <=> (4R)-4-Hydroxy-2-oxoglutarate + L-Glutamate (R05052, EC 2.6.1.1). Catalysed by aspartate aminotransferase: E4K63_04875, E4K63_05470.
- L-1-Pyrroline-3-hydroxy-5-carboxylate => L-erythro-4-Hydroxyglutamate. L-1-Pyrroline-3-hydroxy-5-carboxylate + NAD+ + 2 H2O <=> L-erythro-4-Hydroxyglutamate + NADH + H+ (R04444, EC 1.2.1.88). Catalysed by RHH-type transcriptional regulator, proline utilization regulon repressor / proline dehydrogenase / delta 1-pyrroline-5-carboxylate dehydrogenase: putA.
- L-1-Pyrroline-3-hydroxy-5-carboxylate => L-erythro-4-Hydroxyglutamate. L-1-Pyrroline-3-hydroxy-5-carboxylate + NADP+ + 2 H2O <=> L-erythro-4-Hydroxyglutamate + NADPH + H+ (R04445, EC 1.2.1.88). Catalysed by RHH-type transcriptional regulator, proline utilization regulon repressor / proline dehydrogenase / delta 1-pyrroline-5-carboxylate dehydrogenase: putA.
- L-Ornithine <=> L-Proline. L-Ornithine <=> L-Proline + Ammonia (R00671, EC 4.3.1.12). Catalysed by ornithine cyclodeaminase: E4K63_03275.

The pathway described above: Arginine and proline metabolism - Allofrancisella inopinata
KEGG pathway aii00330
Class: Metabolism > Amino acid metabolism

## Modules complete in this genome
- Proline degradation, proline => glutamate (M00970)
